Organism: Brassica rapa
Source: MapMan bin assignment (PLAZA 5.0)

Genes assigned to this bin (4):
BraA08t34888Z, BraA07t29329Z, BraA09t41245Z, BraA10t45237Z

MapMan bin: Lipid metabolism > lipid trafficking > endoplasmic reticulum-plasma membrane lipid transfer > endoplasmic reticulum-plasma membrane tethering protein (SYTa/b/c)
Identifier: 5.8.1.2
Parent bin: Lipid metabolism > lipid trafficking > endoplasmic reticulum-plasma membrane lipid transfer
